Quorum sensing - Listeria welshimeri
KEGG pathway lwe02024
Organism: Listeria welshimeri (Prokaryotes > Bacteria > Bacilli > Listeria)
Derived from the reference map by orthology, which does not show that the pathway is active here.
Class: Cellular Processes > Cellular community - prokaryotes

Quorum sensing (QS) is a regulatory system that allows bacteria to share information about cell density and adjust gene expression accordingly. All QS bacteria produce and release chemical signal molecules called autoinducers (AIs) that increase in concentration as a function of cell density. The most commonly studied AIs belong to one of the following three categories: acylated homoserine lactones, also referred to as AI-1, used by Gram-negative bacteria; peptide signals, used by Gram-positive bacteria; and AI-2, used by both Gram-negative and Gram-positive bacteria. QS can be divided into at least 4 steps: production of AIs by the bacterial cell; release of AIs, either actively or passively, into the surrounding environment; recognition of AIs by specific receptors; and leading to changes in gene regulation once they exceed a threshold concentration. The processes controlled by QS include virulence, competence, conjugation, antibiotic production, motility, sporulation, and biofilm formation.

Interactions and regulation (reference wiring, genes placed by orthology)
Key: -> activation, -| inhibition, => induced expression, =| repressed expression, --- binding, -+- dissociation, ..> indirect effect, -/- lost interaction, ... state change.
lwe0041 [agrC] -> lwe0042 [agrA] (phosphorylation)
lwe0042 [agrA] => lwe0042 [agrA]; lwe0041 [agrC]; lwe0039 [agrB]
luxS is linked to R-THMF (relation type not given)
lwe0039 [agrB] is linked to lwe0041 [agrC] via GBAP
lwe0042 [agrA] => lwe1890 [sspA]

Genes
luxS (lwe1305): S-ribosylhomocysteinase, autoinducer-2 production protein [K07173; EC 4.4.1.21]
lwe1310: host factor Hfq family protein [K03666]
trpE (lwe1649): anthranilate synthase component I [K01657; EC 4.1.3.27]
trpG (lwe1648): anthranilate synthase component II [K01658; EC 4.1.3.27]
kdpE (lwe2627): DNA-binding response regulator [K07667]
gadB (lwe2381): glutamate decarboxylase [K01580; EC 4.1.1.15]
lwe1167: putative membrane protein [K09936]
lwe1168: putative membrane protein [K09936]
lwe0039: accessory gene regulator protein B [K07813]
lwe0041: sensor histidine kinase, accessory gene regulator protein C, putative [K07706; EC 2.7.13.3]
lwe0042: 2-components response regulator protein, AlgR/VirR/ComE type [K07707]
lwe0138: bacterial extracellular solute-binding lipoprotein, family 5 [K15580]
lwe2213: periplasmic oligopeptide-binding protein [K15580]
oppA (lwe2647): oligopeptide ABC transporter, oligopeptide-binding protein [K15580]
lwe2212: oligopeptide ABC transporter, permease protein [K15581]
lwe2211: oligopeptide ABC transporter, permease protein [K15582]
lwe2210: oligopeptide ABC transporter, ATP-binding protein [K15583]
lwe2209: oligopeptide transport ATP-binding protein [K10823]
lwe0128: bacterial extracellular solute-binding protein, family 5 [K02035]
lwe2520: bacterial extracellular solute-binding protein, family 5 [K02035]
lwe0117: oligopeptide ABC transporter, oligopeptide-binding protein [K02035]
lwe0118: dipeptide/oligopeptide ABC transporter, permease protein [K02033]
lwe0119: dipeptide/oligopeptide ABC transporter, permease protein [K02034]
lwe0239: peptide transporter, putative [K02034]
lacD (lwe0500): tagatose 1,6-diphosphate aldolase [K01635; EC 4.1.2.40]
lacD (lwe0801): tagatose-1,6-diphosphate aldolase [K01635; EC 4.1.2.40]
lwe1395: oxaA/SpoIIIJ family membrane protein [K03217]
lwe2777: SpoJ protein [K03217]
lwe1890: serine protease, putative [K01318; EC 3.4.21.19]
comK (lwe2285): competence transcription factor [K02250]
secDF (lwe1540): protein-export membrane protein SecDF [K12257]
secE (lwe0208): preprotein translocase, SecE subunit [K03073]
secG (lwe2399): preprotein translocase SecG subunit [K03075]
secY (lwe2562): preprotein translocase, SecY subunit [K03076]
lwe1542: conserved hypothetical protein [K03210]
secA-2 (lwe0550): preprotein translocase, SecA2 subunit, putative [K03070; EC 7.4.2.8]
secA (lwe2458): preprotein translocase SecA subunit [K03070; EC 7.4.2.8]
ftsY (lwe1822): cell division ABC transporter, substrate-binding protein FtsY [K03110]
ffh (lwe1820): signal recognition particle protein [K03106; EC 3.6.5.4]
degU (lwe2463): DNA-binding response regulator [K07692]
